Organism: Hordeum vulgare subsp. vulgare
Source: BarleyCyc enzyme list, placed on PMN pathways by enzyme name (computationally predicted pathway/genome database)

Steps:
1. a triacyl-sn-glycerol + H2O => a 1,2-diacyl-sn-glycerol + a fatty acid + H+ (EC 3.1.1.34, 3.1.1.3)
   enzyme: TGL1, encoded by HORVU.MOREX.r3.3HG0276130, HORVU.MOREX.r3.5HG0486520, HORVU.MOREX.r3.3HG0286360, HORVU.MOREX.r3.3HG0288710, HORVU.MOREX.r3.3HG0290780, HORVU.MOREX.r3.2HG0123830, HORVU.MOREX.r3.2HG0125920, HORVU.MOREX.r3.5HG0505480, HORVU.MOREX.r3.5HG0505640, HORVU.MOREX.r3.7HG0644150, HORVU.MOREX.r3.7HG0644160, HORVU.MOREX.r3.4HG0404750, HORVU.MOREX.r3.5HG0512400, HORVU.MOREX.r3.7HG0650330, HORVU.MOREX.r3.7HG0650550, HORVU.MOREX.r3.7HG0650640, HORVU.MOREX.r3.7HG0650650, HORVU.MOREX.r3.7HG0650700, HORVU.MOREX.r3.7HG0650710, HORVU.MOREX.r3.7HG0650790, HORVU.MOREX.r3.3HG0303800, HORVU.MOREX.r3.5HG0515230, HORVU.MOREX.r3.3HG0304270, HORVU.MOREX.r3.3HG0305360, HORVU.MOREX.r3.3HG0306050, HORVU.MOREX.r3.3HG0306180, HORVU.MOREX.r3.5HG0522970, HORVU.MOREX.r3.5HG0522980, HORVU.MOREX.r3.5HG0523130, HORVU.MOREX.r3.5HG0524130, HORVU.MOREX.r3.7HG0748670, HORVU.MOREX.r3.7HG0748730, HORVU.MOREX.r3.7HG0748760, HORVU.MOREX.r3.4HG0411590, HORVU.MOREX.r3.7HG0663650, HORVU.MOREX.r3.7HG0666630, HORVU.MOREX.r3.5HG0537160, HORVU.MOREX.r3.5HG0537170, HORVU.MOREX.r3.6HG0538880, HORVU.MOREX.r3.6HG0539180, HORVU.MOREX.r3.7HG0670040, HORVU.MOREX.r3.1HG0018000, HORVU.MOREX.r3.6HG0542790, HORVU.MOREX.r3.3HG0323260, HORVU.MOREX.r3.3HG0323270, HORVU.MOREX.r3.1HG0023010, HORVU.MOREX.r3.1HG0077180, HORVU.MOREX.r3.6HG0550250, HORVU.MOREX.r3.7HG0713220, HORVU.MOREX.r3.6HG0556000, HORVU.MOREX.r3.2HG0158370, HORVU.MOREX.r3.7HG0683700, HORVU.MOREX.r3.1HG0038100, HORVU.MOREX.r3.7HG0713680, HORVU.MOREX.r3.3HG0329250, HORVU.MOREX.r3.2HG0161220, HORVU.MOREX.r3.1HG0040680, HORVU.MOREX.r3.6HG0567600, HORVU.MOREX.r3.6HG0575250, HORVU.MOREX.r3.6HG0575260, HORVU.MOREX.r3.4HG0334550, HORVU.MOREX.r3.7HG0713200, HORVU.MOREX.r3.6HG0584930, HORVU.MOREX.r3.2HG0180360, HORVU.MOREX.r3.7HG0717880, HORVU.MOREX.r3.5HG0427650, HORVU.MOREX.r3.6HG0595190, HORVU.MOREX.r3.2HG0182880, HORVU.MOREX.r3.1HG0062630, HORVU.MOREX.r3.1HG0064740, HORVU.MOREX.r3.1HG0065440, HORVU.MOREX.r3.2HG0186550, HORVU.MOREX.r3.6HG0602830, HORVU.MOREX.r3.7HG0705300, HORVU.MOREX.r3.1HG0065880, HORVU.MOREX.r3.6HG0602870, HORVU.MOREX.r3.1HG0067340, HORVU.MOREX.r3.2HG0188080, HORVU.MOREX.r3.2HG0188090, HORVU.MOREX.r3.1HG0072170, HORVU.MOREX.r3.6HG0607800, HORVU.MOREX.r3.6HG0609560, HORVU.MOREX.r3.2HG0097240, HORVU.MOREX.r3.7HG0720810, HORVU.MOREX.r3.2HG0198640, HORVU.MOREX.r3.6HG0612750, HORVU.MOREX.r3.5HG0446420, HORVU.MOREX.r3.6HG0615950, HORVU.MOREX.r3.6HG0616020, HORVU.MOREX.r3.6HG0616030, HORVU.MOREX.r3.2HG0202550, HORVU.MOREX.r3.7HG0722000, HORVU.MOREX.r3.7HG0722270, HORVU.MOREX.r3.7HG0722300, HORVU.MOREX.r3.7HG0722420, HORVU.MOREX.r3.7HG0722450, HORVU.MOREX.r3.6HG0619520, HORVU.MOREX.r3.7HG0722570, HORVU.MOREX.r3.6HG0629070, HORVU.MOREX.r3.7HG0634800, HORVU.MOREX.r3.3HG0219440, HORVU.MOREX.r3.5HG0467520, HORVU.MOREX.r3.5HG0468740, HORVU.MOREX.r3.5HG0468830, HORVU.MOREX.r3.5HG0469430, HORVU.MOREX.r3.7HG0640520, HORVU.MOREX.r3.4HG0381830, HORVU.MOREX.r3.3HG0232960, HORVU.MOREX.r3.3HG0233200, HORVU.MOREX.r3.3HG0234240, HORVU.MOREX.r3.3HG0260000, HORVU.MOREX.r3.2HG0114520
   enzyme: TriacylGlycerol Lipase, encoded by HORVU.MOREX.r3.7HG0747410, HORVU.MOREX.r3.7HG0747740, HORVU.MOREX.r3.7HG0747760, HORVU.MOREX.r3.7HG0747770, HORVU.MOREX.r3.7HG0747780, HORVU.MOREX.r3.7HG0747540, HORVU.MOREX.r3.7HG0707800, HORVU.MOREX.r3.2HG0204370
2. a 1,2-diacyl-sn-glycerol + H2O => a 2-acylglycerol + a fatty acid + H+ (EC 3.1.1.116, 3.1.1.79, 3.1.1.34)
   no enzyme is linked to this step in the database
3. a 2-acylglycerol + H2O => glycerol + a fatty acid + H+ (EC 3.1.1.23, 3.1.1.79)
   enzyme: 2-monoacylglycerol acylhydrolase, encoded by HORVU.MOREX.r3.3HG0276120, HORVU.MOREX.r3.3HG0276130, HORVU.MOREX.r3.3HG0284220, HORVU.MOREX.r3.1HG0041560, HORVU.MOREX.r3.1HG0089140, HORVU.MOREX.r3.1HG0090920, HORVU.MOREX.r3.4HG0338020, HORVU.MOREX.r3.6HG0627110, HORVU.MOREX.r3.4HG0372590, HORVU.MOREX.r3.3HG0244240, HORVU.MOREX.r3.5HG0478720

Genes (130): HORVU.MOREX.r3.3HG0276130, HORVU.MOREX.r3.5HG0486520, HORVU.MOREX.r3.3HG0286360, HORVU.MOREX.r3.3HG0288710, HORVU.MOREX.r3.3HG0290780, HORVU.MOREX.r3.2HG0123830, HORVU.MOREX.r3.2HG0125920, HORVU.MOREX.r3.5HG0505480, HORVU.MOREX.r3.5HG0505640, HORVU.MOREX.r3.7HG0644150, HORVU.MOREX.r3.7HG0644160, HORVU.MOREX.r3.4HG0404750, HORVU.MOREX.r3.5HG0512400, HORVU.MOREX.r3.7HG0650330, HORVU.MOREX.r3.7HG0650550, HORVU.MOREX.r3.7HG0650640, HORVU.MOREX.r3.7HG0650650, HORVU.MOREX.r3.7HG0650700, HORVU.MOREX.r3.7HG0650710, HORVU.MOREX.r3.7HG0650790, HORVU.MOREX.r3.3HG0303800, HORVU.MOREX.r3.5HG0515230, HORVU.MOREX.r3.3HG0304270, HORVU.MOREX.r3.3HG0305360, HORVU.MOREX.r3.3HG0306050, HORVU.MOREX.r3.3HG0306180, HORVU.MOREX.r3.5HG0522970, HORVU.MOREX.r3.5HG0522980, HORVU.MOREX.r3.5HG0523130, HORVU.MOREX.r3.5HG0524130, HORVU.MOREX.r3.7HG0747410, HORVU.MOREX.r3.7HG0747740, HORVU.MOREX.r3.7HG0747760, HORVU.MOREX.r3.7HG0747770, HORVU.MOREX.r3.7HG0747780, HORVU.MOREX.r3.7HG0748670, HORVU.MOREX.r3.7HG0748730, HORVU.MOREX.r3.7HG0748760, HORVU.MOREX.r3.4HG0411590, HORVU.MOREX.r3.7HG0663650, HORVU.MOREX.r3.7HG0666630, HORVU.MOREX.r3.5HG0537160, HORVU.MOREX.r3.5HG0537170, HORVU.MOREX.r3.6HG0538880, HORVU.MOREX.r3.6HG0539180, HORVU.MOREX.r3.7HG0747540, HORVU.MOREX.r3.7HG0670040, HORVU.MOREX.r3.1HG0018000, HORVU.MOREX.r3.6HG0542790, HORVU.MOREX.r3.3HG0323260, HORVU.MOREX.r3.3HG0323270, HORVU.MOREX.r3.1HG0023010, HORVU.MOREX.r3.1HG0077180, HORVU.MOREX.r3.6HG0550250, HORVU.MOREX.r3.7HG0713220, HORVU.MOREX.r3.6HG0556000, HORVU.MOREX.r3.2HG0158370, HORVU.MOREX.r3.7HG0683700, HORVU.MOREX.r3.1HG0038100, HORVU.MOREX.r3.7HG0713680, HORVU.MOREX.r3.3HG0329250, HORVU.MOREX.r3.2HG0161220, HORVU.MOREX.r3.1HG0040680, HORVU.MOREX.r3.6HG0567600, HORVU.MOREX.r3.6HG0575250, HORVU.MOREX.r3.6HG0575260, HORVU.MOREX.r3.4HG0334550, HORVU.MOREX.r3.7HG0713200, HORVU.MOREX.r3.6HG0584930, HORVU.MOREX.r3.2HG0180360, HORVU.MOREX.r3.7HG0717880, HORVU.MOREX.r3.5HG0427650, HORVU.MOREX.r3.6HG0595190, HORVU.MOREX.r3.2HG0182880, HORVU.MOREX.r3.1HG0062630, HORVU.MOREX.r3.1HG0064740, HORVU.MOREX.r3.1HG0065440, HORVU.MOREX.r3.2HG0186550, HORVU.MOREX.r3.6HG0602830, HORVU.MOREX.r3.7HG0705300, HORVU.MOREX.r3.1HG0065880, HORVU.MOREX.r3.6HG0602870, HORVU.MOREX.r3.1HG0067340, HORVU.MOREX.r3.2HG0188080, HORVU.MOREX.r3.2HG0188090, HORVU.MOREX.r3.7HG0707800, HORVU.MOREX.r3.1HG0072170, HORVU.MOREX.r3.6HG0607800, HORVU.MOREX.r3.6HG0609560, HORVU.MOREX.r3.2HG0097240, HORVU.MOREX.r3.7HG0720810, HORVU.MOREX.r3.2HG0198640, HORVU.MOREX.r3.6HG0612750, HORVU.MOREX.r3.5HG0446420, HORVU.MOREX.r3.6HG0615950, HORVU.MOREX.r3.6HG0616020, HORVU.MOREX.r3.6HG0616030, HORVU.MOREX.r3.2HG0202550, HORVU.MOREX.r3.7HG0722000, HORVU.MOREX.r3.7HG0722270, HORVU.MOREX.r3.7HG0722300, HORVU.MOREX.r3.2HG0204370, HORVU.MOREX.r3.7HG0722420, HORVU.MOREX.r3.7HG0722450, HORVU.MOREX.r3.6HG0619520, HORVU.MOREX.r3.7HG0722570, HORVU.MOREX.r3.6HG0629070, HORVU.MOREX.r3.7HG0634800, HORVU.MOREX.r3.3HG0219440, HORVU.MOREX.r3.5HG0467520, HORVU.MOREX.r3.5HG0468740, HORVU.MOREX.r3.5HG0468830, HORVU.MOREX.r3.5HG0469430, HORVU.MOREX.r3.7HG0640520, HORVU.MOREX.r3.4HG0381830, HORVU.MOREX.r3.3HG0232960, HORVU.MOREX.r3.3HG0233200, HORVU.MOREX.r3.3HG0234240, HORVU.MOREX.r3.3HG0260000, HORVU.MOREX.r3.2HG0114520, HORVU.MOREX.r3.3HG0276120, HORVU.MOREX.r3.3HG0284220, HORVU.MOREX.r3.1HG0041560, HORVU.MOREX.r3.1HG0089140, HORVU.MOREX.r3.1HG0090920, HORVU.MOREX.r3.4HG0338020, HORVU.MOREX.r3.6HG0627110, HORVU.MOREX.r3.4HG0372590, HORVU.MOREX.r3.3HG0244240, HORVU.MOREX.r3.5HG0478720

The pathway described above is: triacylglycerol degradation

Identifier: LIPAS-PWY
Synonyms: triacylglyceride degradation; triacylglycerol hydrolysis; lipolysis
Pathway class: Fatty Acid and Lipid Degradation
Linked pathways: a 1-monoglyceride -> monoacylglycerol metabolism; a triglyceride -> diacylglycerol and triacylglycerol biosynthesis
Evidence in the reference record: computational

Summary (from the reference record of this pathway):
Triacylglycerol (TAG) degradation is critical to many plants for which lipids rather than carbohydrates are the major seed storage reserves. The breakdown of the seed storage lipid provides carbon skeletons and energy that can drive postgerminative plant growth before the plant root system and photosynthetic capacity are fully established. TAG degradation occurs in the seed oil body where TAG is deposited and stored. The liberated free fatty acids are transported to glyoxysomes where they are converted to acetyl-CoAs via the beta oxidation pathway (fatty acid β-oxidation II (peroxisome)). The acetyl-CoAs are eventually converted to carbohydrates via glyoxylate cycle (superpathway of glyoxylate cycle and fatty acid degradation). It is generally thought that the hydrolytic attack of TAG primarily occurs at the sn-1 or sn-3 positions but not the sn-2 position. Sn-2 monoacylglycerols are naturally racemized to sn-1 monoacylglycerols to be completely hydrolyzed by monoacylglycerol lipases (pg255 in). Despite the importance of the pathway for plants, there is still not much known about the plant enzymes and genes of the pathway, especially di- and mono-acylglycerol lipases. To date, only an Arabidopsis triacylglycerol lipase has been biochemically and genetically proven to play a role in the breakdown of seed storage TAG during seed germination.
